KBase model GCF_000009705.1: Lysine degradation
Organism: Nostoc sp. PCC 7120 = FACHB-418
3 reactions and 2 genes.
The model file names no subsystems; reactions are grouped by the subsystem or pathway that their identifiers have in BiGG, VMH, KEGG or MetaCyc, so a group may be only a fragment of its pathway.

reaction | equation | compartment | EC | gene rule | PMID
L-lysine carboxy-lyase (cadaverine-forming) | L-Lysine + H+ => CO2 + Cadaverine | cytosol | 4.1.1.18 | PCC7120DELTA_RS26035 | -
6-Amino-2-oxohexanoate cyclation | 2-Oxo-6-aminocaproate => H2O + H+ + delta1-Piperideine-2-carboxylate | cytosol | - | - | -
Butanoyl-CoA:(acceptor) 2,3-oxidoreductase | NADH + H+ + Crotonyl-CoA => NAD + Butyryl-CoA | cytosol | 1.3.1.44, 1.3.8.1 | PCC7120DELTA_RS22000 | -

Genes: PCC7120DELTA_RS26035, PCC7120DELTA_RS22000